Organism: Gossypium raimondii
Source: PlantRegMap
Method: promoter scan with the factor's binding motif, no further support

Genes with the motif in their promoter (1215):
Gorai.001G002000, Gorai.001G004900, Gorai.001G022400, Gorai.001G024100, Gorai.001G034900, Gorai.001G035300, Gorai.001G035700, Gorai.001G037200, Gorai.001G044500, Gorai.001G045800, Gorai.001G048300, Gorai.001G051300, Gorai.001G054600, Gorai.001G056300, Gorai.001G056700, Gorai.001G061600, Gorai.001G062400, Gorai.001G065200, Gorai.001G067400, Gorai.001G072200, Gorai.001G074900, Gorai.001G076700, Gorai.001G076800, Gorai.001G078500, Gorai.001G084900,
Gorai.001G085000, Gorai.001G085400, Gorai.001G095000, Gorai.001G096500, Gorai.001G099100, Gorai.001G103800, Gorai.001G105300, Gorai.001G117500, Gorai.001G128000, Gorai.001G129500, Gorai.001G131500, Gorai.001G133900, Gorai.001G137900, Gorai.001G138500, Gorai.001G143700, Gorai.001G151700, Gorai.001G157100, Gorai.001G158700, Gorai.001G159100, Gorai.001G159500, Gorai.001G160700, Gorai.001G161600, Gorai.001G162100, Gorai.001G162800, Gorai.001G164200,
Gorai.001G166300, Gorai.001G166600, Gorai.001G166800, Gorai.001G167000, Gorai.001G167800, Gorai.001G168800, Gorai.001G169400, Gorai.001G170700, Gorai.001G171700, Gorai.001G172100, Gorai.001G174600, Gorai.001G178000, Gorai.001G178400, Gorai.001G178700, Gorai.001G183000, Gorai.001G185100, Gorai.001G186500, Gorai.001G190800, Gorai.001G192100, Gorai.001G194800, Gorai.001G197100, Gorai.001G197300, Gorai.001G199100, Gorai.001G200700, Gorai.001G206200,
Gorai.001G223400, Gorai.001G224300, Gorai.001G225400, Gorai.001G225500, Gorai.001G226200, Gorai.001G229900, Gorai.001G230900, Gorai.001G231700, Gorai.001G234100, Gorai.001G242800, Gorai.001G243300, Gorai.001G244300, Gorai.001G244500, Gorai.001G244600, Gorai.001G248200, Gorai.001G249700, Gorai.001G250700, Gorai.001G255400, Gorai.001G262500, Gorai.001G266300, Gorai.001G268500, Gorai.001G272900, Gorai.001G276600, Gorai.001G276800, Gorai.002G011800,
Gorai.002G028600, Gorai.002G033800, Gorai.002G035600, Gorai.002G035700, Gorai.002G037900, Gorai.002G039400, Gorai.002G039800, Gorai.002G042400, Gorai.002G045600, Gorai.002G048400, Gorai.002G050000, Gorai.002G050100, Gorai.002G053300, Gorai.002G053500, Gorai.002G053600, Gorai.002G057500, Gorai.002G057600, Gorai.002G059900, Gorai.002G068100, Gorai.002G068200, Gorai.002G068700, Gorai.002G069500, Gorai.002G072300, Gorai.002G073800, Gorai.002G077100,
Gorai.002G081400, Gorai.002G086500, Gorai.002G086600, Gorai.002G087600, Gorai.002G099600, Gorai.002G100800, Gorai.002G115600, Gorai.002G122800, Gorai.002G130600, Gorai.002G132600, Gorai.002G136000, Gorai.002G137400, Gorai.002G139400, Gorai.002G140800, Gorai.002G142400, Gorai.002G146100, Gorai.002G151500, Gorai.002G151700, Gorai.002G155000, Gorai.002G156300, Gorai.002G157000, Gorai.002G160700, Gorai.002G162400, Gorai.002G163100, Gorai.002G171100,
Gorai.002G177700, Gorai.002G192800, Gorai.002G193500, Gorai.002G194700, Gorai.002G195000, Gorai.002G195100, Gorai.002G196100, Gorai.002G205000, Gorai.002G208800, Gorai.002G210500, Gorai.002G211200, Gorai.002G211500, Gorai.002G215300, Gorai.002G217500, Gorai.002G219000, Gorai.002G223800, Gorai.002G224200, Gorai.002G225800, Gorai.002G226600, Gorai.002G227000, Gorai.002G227900, Gorai.002G230600, Gorai.002G233000, Gorai.002G242600, Gorai.002G244200,
Gorai.002G244500, Gorai.002G251500, Gorai.002G256900, Gorai.002G261700, Gorai.002G263900, Gorai.002G267900, Gorai.003G000300, Gorai.003G001400, Gorai.003G004000, Gorai.003G005000, Gorai.003G006600, Gorai.003G019500, Gorai.003G025500, Gorai.003G027000, Gorai.003G030900, Gorai.003G032000, Gorai.003G032500, Gorai.003G035200, Gorai.003G037800, Gorai.003G038800, Gorai.003G043400, Gorai.003G047800, Gorai.003G048400, Gorai.003G049700, Gorai.003G049900,
Gorai.003G054600, Gorai.003G058500, Gorai.003G060900, Gorai.003G063900, Gorai.003G068700, Gorai.003G071500, Gorai.003G071900, Gorai.003G077200, Gorai.003G077800, Gorai.003G082200, Gorai.003G087700, Gorai.003G098300, Gorai.003G098500, Gorai.003G098700, Gorai.003G100000, Gorai.003G102200, Gorai.003G109800, Gorai.003G111100, Gorai.003G116800, Gorai.003G118800, Gorai.003G121700, Gorai.003G128100, Gorai.003G128400, Gorai.003G130500, Gorai.003G134700,
Gorai.003G137400, Gorai.003G138500, Gorai.003G144100, Gorai.003G146400, Gorai.003G147900, Gorai.003G153600, Gorai.003G155200, Gorai.003G156500, Gorai.003G156700, Gorai.003G162800, Gorai.003G163900, Gorai.003G165500, Gorai.003G175300, Gorai.003G179000, Gorai.003G180200, Gorai.003G185900, Gorai.004G007200, Gorai.004G007300, Gorai.004G012100, Gorai.004G015400, Gorai.004G018000, Gorai.004G027300, Gorai.004G033100, Gorai.004G033600, Gorai.004G041800,
Gorai.004G051300, Gorai.004G053200, Gorai.004G053300, Gorai.004G053500, Gorai.004G065600, Gorai.004G077200, Gorai.004G078700, Gorai.004G081000, Gorai.004G083000, Gorai.004G083100, Gorai.004G086600, Gorai.004G087600, Gorai.004G087700, Gorai.004G096700, Gorai.004G099300, Gorai.004G103200, Gorai.004G106700, Gorai.004G106800, Gorai.004G108900, Gorai.004G111300, Gorai.004G113000, Gorai.004G120200, Gorai.004G122300, Gorai.004G124300, Gorai.004G125000,
Gorai.004G125600, Gorai.004G129200, Gorai.004G129500, Gorai.004G136900, Gorai.004G138700, Gorai.004G143500, Gorai.004G146400, Gorai.004G147300, Gorai.004G152300, Gorai.004G155700, Gorai.004G160700, Gorai.004G164400, Gorai.004G164600, Gorai.004G166000, Gorai.004G167800, Gorai.004G168800, Gorai.004G170600, Gorai.004G180000, Gorai.004G180400, Gorai.004G181100, Gorai.004G182600, Gorai.004G183100, Gorai.004G188100, Gorai.004G188900, Gorai.004G191900,
Gorai.004G193600, Gorai.004G200500, Gorai.004G200800, Gorai.004G202900, Gorai.004G205500, Gorai.004G206900, Gorai.004G217100, Gorai.004G223500, Gorai.004G225100, Gorai.004G227700, Gorai.004G233900, Gorai.004G236500, Gorai.004G237500, Gorai.004G238000, Gorai.004G242600, Gorai.004G246700, Gorai.004G254400, Gorai.004G255600, Gorai.004G256200, Gorai.004G265000, Gorai.004G267700, Gorai.004G270600, Gorai.004G275000, Gorai.004G276300, Gorai.004G285100,
Gorai.004G286500, Gorai.004G286800, Gorai.004G287200, Gorai.004G292100, Gorai.005G005900, Gorai.005G011000, Gorai.005G015000, Gorai.005G017000, Gorai.005G018100, Gorai.005G020500, Gorai.005G020700, Gorai.005G023600, Gorai.005G027200, Gorai.005G031700, Gorai.005G033300, Gorai.005G034200, Gorai.005G042800, Gorai.005G046400, Gorai.005G055100, Gorai.005G061300, Gorai.005G066800, Gorai.005G067100, Gorai.005G070700, Gorai.005G071600, Gorai.005G073200,
Gorai.005G074000, Gorai.005G075000, Gorai.005G077300, Gorai.005G078200, Gorai.005G078400, Gorai.005G081900, Gorai.005G087300, Gorai.005G092300, Gorai.005G093200, Gorai.005G095000, Gorai.005G096600, Gorai.005G098000, Gorai.005G100100, Gorai.005G103900, Gorai.005G104100, Gorai.005G105900, Gorai.005G107700, Gorai.005G108400, Gorai.005G108500, Gorai.005G111600, Gorai.005G113400, Gorai.005G120100, Gorai.005G121300, Gorai.005G123800, Gorai.005G130600,
Gorai.005G132100, Gorai.005G133800, Gorai.005G140700, Gorai.005G143400, Gorai.005G145300, Gorai.005G147200, Gorai.005G147500, Gorai.005G155400, Gorai.005G156100, Gorai.005G156400, Gorai.005G158200, Gorai.005G172800, Gorai.005G178000, Gorai.005G178100, Gorai.005G178700, Gorai.005G186600, Gorai.005G188100, Gorai.005G191300, Gorai.005G196900, Gorai.005G197800, Gorai.005G197900, Gorai.005G198800, Gorai.005G202700, Gorai.005G218200, Gorai.005G219300,
Gorai.005G219400, Gorai.005G222000, Gorai.005G227600, Gorai.005G231900, Gorai.005G233700, Gorai.005G234200, Gorai.005G237300, Gorai.005G238100, Gorai.005G241400, Gorai.005G251300, Gorai.005G251400, Gorai.005G258100, Gorai.005G261600, Gorai.005G264800, Gorai.005G265000, Gorai.005G267500, Gorai.005G267800, Gorai.006G002300, Gorai.006G003000, Gorai.006G008800, Gorai.006G015000, Gorai.006G017300, Gorai.006G021200, Gorai.006G029100, Gorai.006G035600,
Gorai.006G037400, Gorai.006G039600, Gorai.006G040200, Gorai.006G043300, Gorai.006G045500, Gorai.006G046000, Gorai.006G046400, Gorai.006G047000, Gorai.006G058000, Gorai.006G058500, Gorai.006G061300, Gorai.006G062600, Gorai.006G068000, Gorai.006G069300, Gorai.006G069400, Gorai.006G069900, Gorai.006G070500, Gorai.006G078100, Gorai.006G080700, Gorai.006G082700, Gorai.006G091100, Gorai.006G092700, Gorai.006G104200, Gorai.006G104900, Gorai.006G105200,
Gorai.006G105400, Gorai.006G110000, Gorai.006G111600, Gorai.006G115600, Gorai.006G119000, Gorai.006G125300, Gorai.006G138900, Gorai.006G140700, Gorai.006G141100, Gorai.006G141200, Gorai.006G142700, Gorai.006G147500, Gorai.006G153600, Gorai.006G156900, Gorai.006G158300, Gorai.006G158400, Gorai.006G159900, Gorai.006G163700, Gorai.006G166100, Gorai.006G170100, Gorai.006G171200, Gorai.006G171600, Gorai.006G172300, Gorai.006G174000, Gorai.006G174900,
Gorai.006G175500, Gorai.006G179200, Gorai.006G183100, Gorai.006G183800, Gorai.006G185600, Gorai.006G190400, Gorai.006G198400, Gorai.006G201700, Gorai.006G204700, Gorai.006G207500, Gorai.006G218100, Gorai.006G230600, Gorai.006G232900, Gorai.006G239900, Gorai.006G241800, Gorai.006G243000, Gorai.006G245700, Gorai.006G250500, Gorai.006G250600, Gorai.006G252000, Gorai.006G253500, Gorai.006G257200, Gorai.006G257800, Gorai.006G258700, Gorai.006G261800,
Gorai.006G266300, Gorai.006G274500, Gorai.007G002300, Gorai.007G009200, Gorai.007G019800, Gorai.007G024900, Gorai.007G029100, Gorai.007G032600, Gorai.007G033900, Gorai.007G036800, Gorai.007G041600, Gorai.007G043400, Gorai.007G043900, Gorai.007G044900, Gorai.007G046500, Gorai.007G053800, Gorai.007G054500, Gorai.007G068600, Gorai.007G074000, Gorai.007G078000, Gorai.007G080400, Gorai.007G085800, Gorai.007G086700, Gorai.007G089700, Gorai.007G090000,
Gorai.007G091100, Gorai.007G091400, Gorai.007G091900, Gorai.007G092300, Gorai.007G094200, Gorai.007G095400, Gorai.007G097000, Gorai.007G098600, Gorai.007G104100, Gorai.007G113500, Gorai.007G114800, Gorai.007G115200, Gorai.007G116400, Gorai.007G118300, Gorai.007G122000, Gorai.007G123800, Gorai.007G127100, Gorai.007G129600, Gorai.007G132000, Gorai.007G132700, Gorai.007G133500, Gorai.007G134500, Gorai.007G136300, Gorai.007G139900, Gorai.007G144500,
Gorai.007G146100, Gorai.007G146800, Gorai.007G151000, Gorai.007G152500, Gorai.007G152600, Gorai.007G153000, Gorai.007G157900, Gorai.007G158100, Gorai.007G158900, Gorai.007G163400, Gorai.007G164600, Gorai.007G166100, Gorai.007G168100, Gorai.007G170700, Gorai.007G175600, Gorai.007G177000, Gorai.007G195300, Gorai.007G196800, Gorai.007G206100, Gorai.007G209000, Gorai.007G220200, Gorai.007G220300, Gorai.007G221700, Gorai.007G221900, Gorai.007G227600,
Gorai.007G230700, Gorai.007G232900, Gorai.007G236300, Gorai.007G239800, Gorai.007G240600, Gorai.007G242100, Gorai.007G244500, Gorai.007G247200, Gorai.007G247300, Gorai.007G247500, Gorai.007G249400, Gorai.007G261000, Gorai.007G263600, Gorai.007G268600, Gorai.007G268700, Gorai.007G280100, Gorai.007G287800, Gorai.007G289000, Gorai.007G291300, Gorai.007G292800, Gorai.007G293200, Gorai.007G293500, Gorai.007G295800, Gorai.007G296000, Gorai.007G297200,
Gorai.007G298900, Gorai.007G302200, Gorai.007G303300, Gorai.007G303900, Gorai.007G306400, Gorai.007G308200, Gorai.007G322000, Gorai.007G335200, Gorai.007G336400, Gorai.007G338900, Gorai.007G339200, Gorai.007G339700, Gorai.007G339800, Gorai.007G340000, Gorai.007G341500, Gorai.007G346100, Gorai.007G354200, Gorai.007G354300, Gorai.007G354900, Gorai.007G361100, Gorai.007G363300, Gorai.007G364100, Gorai.007G364300, Gorai.007G364700, Gorai.007G364800,
Gorai.007G365900, Gorai.007G366100, Gorai.007G366200, Gorai.007G366500, Gorai.007G369500, Gorai.007G376300, Gorai.007G377500, Gorai.007G377800, Gorai.008G002900, Gorai.008G003300, Gorai.008G003800, Gorai.008G011700, Gorai.008G013800, Gorai.008G024300, Gorai.008G024500, Gorai.008G028800, Gorai.008G028900, Gorai.008G029100, Gorai.008G029600, Gorai.008G029800, Gorai.008G030500, Gorai.008G045400, Gorai.008G049800, Gorai.008G053500, Gorai.008G063800,
Gorai.008G064900, Gorai.008G075800, Gorai.008G076500, Gorai.008G079800, Gorai.008G079900, Gorai.008G080100, Gorai.008G080800, Gorai.008G084900, Gorai.008G086900, Gorai.008G087500, Gorai.008G092400, Gorai.008G099900, Gorai.008G101300, Gorai.008G104600, Gorai.008G107900, Gorai.008G109100, Gorai.008G109300, Gorai.008G109800, Gorai.008G111100, Gorai.008G112400, Gorai.008G114900, Gorai.008G121200, Gorai.008G128900, Gorai.008G129000, Gorai.008G132300,
Gorai.008G133200, Gorai.008G135000, Gorai.008G137400, Gorai.008G144600, Gorai.008G147000, Gorai.008G148200, Gorai.008G148800, Gorai.008G150500, Gorai.008G152600, Gorai.008G154100, Gorai.008G155500, Gorai.008G160000, Gorai.008G160100, Gorai.008G164300, Gorai.008G165500, Gorai.008G173800, Gorai.008G178500, Gorai.008G181600, Gorai.008G182300, Gorai.008G183500, Gorai.008G184600, Gorai.008G184900, Gorai.008G185900, Gorai.008G187600, Gorai.008G188200,
Gorai.008G190500, Gorai.008G191600, Gorai.008G191900, Gorai.008G194500, Gorai.008G210200, Gorai.008G213200, Gorai.008G216700, Gorai.008G216800, Gorai.008G218400, Gorai.008G218800, Gorai.008G219500, Gorai.008G221300, Gorai.008G221700, Gorai.008G221900, Gorai.008G223200, Gorai.008G224200, Gorai.008G227400, Gorai.008G229700, Gorai.008G236900, Gorai.008G239000, Gorai.008G239800, Gorai.008G240900, Gorai.008G242700, Gorai.008G248700, Gorai.008G248900,
Gorai.008G252300, Gorai.008G258400, Gorai.008G269600, Gorai.008G269800, Gorai.008G270600, Gorai.008G278300, Gorai.008G283400, Gorai.008G288700, Gorai.008G289600, Gorai.008G294600, Gorai.008G295300, Gorai.009G002800, Gorai.009G017000, Gorai.009G022200, Gorai.009G024700, Gorai.009G025100, Gorai.009G025900, Gorai.009G032100, Gorai.009G032200, Gorai.009G033500, Gorai.009G035000, Gorai.009G037100, Gorai.009G037800, Gorai.009G039500, Gorai.009G042200,
Gorai.009G042300, Gorai.009G042700, Gorai.009G043300, Gorai.009G043900, Gorai.009G045700, Gorai.009G047100, Gorai.009G050100, Gorai.009G051000, Gorai.009G054600, Gorai.009G056900, Gorai.009G057100, Gorai.009G060200, Gorai.009G062100, Gorai.009G065900, Gorai.009G070200, Gorai.009G073700, Gorai.009G082100, Gorai.009G083300, Gorai.009G086500, Gorai.009G088800, Gorai.009G091600, Gorai.009G094900, Gorai.009G102900, Gorai.009G106900, Gorai.009G107500,
Gorai.009G110500, Gorai.009G113000, Gorai.009G117900, Gorai.009G123100, Gorai.009G124200, Gorai.009G125400, Gorai.009G141400, Gorai.009G142500, Gorai.009G145500, Gorai.009G160600, Gorai.009G162400, Gorai.009G167000, Gorai.009G170700, Gorai.009G171200, Gorai.009G171500, Gorai.009G172300, Gorai.009G175900, Gorai.009G179300, Gorai.009G183500, Gorai.009G191900, Gorai.009G195700, Gorai.009G196300, Gorai.009G198300, Gorai.009G199400, Gorai.009G200100,
Gorai.009G202900, Gorai.009G203100, Gorai.009G204300, Gorai.009G204600, Gorai.009G210000, Gorai.009G214100, Gorai.009G216200, Gorai.009G224900, Gorai.009G227600, Gorai.009G228900, Gorai.009G232100, Gorai.009G235700, Gorai.009G236400, Gorai.009G238600, Gorai.009G241000, Gorai.009G242600, Gorai.009G246100, Gorai.009G248300, Gorai.009G251600, Gorai.009G252500, Gorai.009G252600, Gorai.009G253100, Gorai.009G254800, Gorai.009G263700, Gorai.009G264300,
Gorai.009G268600, Gorai.009G270400, Gorai.009G270800, Gorai.009G271100, Gorai.009G273200, Gorai.009G276100, Gorai.009G278200, Gorai.009G278500, Gorai.009G280600, Gorai.009G282100, Gorai.009G284900, Gorai.009G285400, Gorai.009G285600, Gorai.009G288400, Gorai.009G288500, Gorai.009G298100, Gorai.009G299500, Gorai.009G302400, Gorai.009G303000, Gorai.009G306300, Gorai.009G307500, Gorai.009G308800, Gorai.009G321000, Gorai.009G326800, Gorai.009G329500,
Gorai.009G336800, Gorai.009G341100, Gorai.009G341600, Gorai.009G344000, Gorai.009G347400, Gorai.009G348100, Gorai.009G348300, Gorai.009G350400, Gorai.009G354100, Gorai.009G361200, Gorai.009G368900, Gorai.009G369600, Gorai.009G375700, Gorai.009G383700, Gorai.009G395300, Gorai.009G397000, Gorai.009G402500, Gorai.009G403200, Gorai.009G406700, Gorai.009G409200, Gorai.009G409600, Gorai.009G411500, Gorai.009G417600, Gorai.009G417800, Gorai.009G417900,
Gorai.009G427400, Gorai.009G432900, Gorai.009G434600, Gorai.009G434800, Gorai.009G442300, Gorai.009G450100, Gorai.009G450500, Gorai.009G450600, Gorai.009G455500, Gorai.010G005300, Gorai.010G014100, Gorai.010G022100, Gorai.010G026900, Gorai.010G029700, Gorai.010G029800, Gorai.010G031800, Gorai.010G037300, Gorai.010G037400, Gorai.010G041000, Gorai.010G042400, Gorai.010G043300, Gorai.010G045300, Gorai.010G047700, Gorai.010G048400, Gorai.010G051100,
Gorai.010G051900, Gorai.010G052200, Gorai.010G052300, Gorai.010G060500, Gorai.010G067000, Gorai.010G070500, Gorai.010G070900, Gorai.010G074100, Gorai.010G074800, Gorai.010G077200, Gorai.010G078700, Gorai.010G081400, Gorai.010G083200, Gorai.010G086200, Gorai.010G087000, Gorai.010G087800, Gorai.010G088000, Gorai.010G089100, Gorai.010G091700, Gorai.010G092500, Gorai.010G094100, Gorai.010G094200, Gorai.010G095500, Gorai.010G096100, Gorai.010G096200,
Gorai.010G097100, Gorai.010G099500, Gorai.010G100800, Gorai.010G101000, Gorai.010G103400, Gorai.010G104500, Gorai.010G105800, Gorai.010G107500, Gorai.010G111000, Gorai.010G111500, Gorai.010G116300, Gorai.010G121500, Gorai.010G124800, Gorai.010G127200, Gorai.010G131700, Gorai.010G132000, Gorai.010G133400, Gorai.010G133800, Gorai.010G136500, Gorai.010G140700, Gorai.010G145400, Gorai.010G147300, Gorai.010G148600, Gorai.010G150800, Gorai.010G150900,
Gorai.010G151400, Gorai.010G163500, Gorai.010G164000, Gorai.010G166400, Gorai.010G166500, Gorai.010G177900, Gorai.010G178200, Gorai.010G179600, Gorai.010G194700, Gorai.010G213400, Gorai.010G214700, Gorai.010G215800, Gorai.010G233000, Gorai.010G235900, Gorai.010G246400, Gorai.010G247300, Gorai.010G248100, Gorai.010G249200, Gorai.011G002700, Gorai.011G004900, Gorai.011G005100, Gorai.011G008800, Gorai.011G015500, Gorai.011G016600, Gorai.011G016800,
Gorai.011G019500, Gorai.011G020700, Gorai.011G025500, Gorai.011G026000, Gorai.011G028300, Gorai.011G033700, Gorai.011G034600, Gorai.011G035200, Gorai.011G037700, Gorai.011G043500, Gorai.011G049300, Gorai.011G049500, Gorai.011G069900, Gorai.011G071000, Gorai.011G074600, Gorai.011G076500, Gorai.011G080400, Gorai.011G081000, Gorai.011G083800, Gorai.011G087200, Gorai.011G090800, Gorai.011G091500, Gorai.011G091600, Gorai.011G097900, Gorai.011G100600,
Gorai.011G101600, Gorai.011G107100, Gorai.011G107700, Gorai.011G109000, Gorai.011G113500, Gorai.011G113600, Gorai.011G114200, Gorai.011G115000, Gorai.011G122900, Gorai.011G124100, Gorai.011G125800, Gorai.011G126900, Gorai.011G131400, Gorai.011G132300, Gorai.011G132500, Gorai.011G132900, Gorai.011G133000, Gorai.011G136100, Gorai.011G140800, Gorai.011G141600, Gorai.011G150300, Gorai.011G152200, Gorai.011G153700, Gorai.011G156600, Gorai.011G160100,
Gorai.011G161000, Gorai.011G161100, Gorai.011G162200, Gorai.011G165400, Gorai.011G169200, Gorai.011G169600, Gorai.011G170800, Gorai.011G173400, Gorai.011G177000, Gorai.011G178900, Gorai.011G179100, Gorai.011G180600, Gorai.011G182400, Gorai.011G183700, Gorai.011G185200, Gorai.011G186700, Gorai.011G187100, Gorai.011G187400, Gorai.011G188400, Gorai.011G189400, Gorai.011G199500, Gorai.011G201700, Gorai.011G209100, Gorai.011G222600, Gorai.011G223700,
Gorai.011G228300, Gorai.011G230800, Gorai.011G238300, Gorai.011G253100, Gorai.011G258200, Gorai.011G260500, Gorai.011G262800, Gorai.011G263800, Gorai.011G266400, Gorai.011G274700, Gorai.011G276600, Gorai.011G288600, Gorai.011G295400, Gorai.012G000300, Gorai.012G001000, Gorai.012G002200, Gorai.012G003000, Gorai.012G003400, Gorai.012G011900, Gorai.012G012200, Gorai.012G019100, Gorai.012G021800, Gorai.012G022600, Gorai.012G023400, Gorai.012G024400,
Gorai.012G026300, Gorai.012G027800, Gorai.012G041900, Gorai.012G048500, Gorai.012G051500, Gorai.012G054400, Gorai.012G057000, Gorai.012G058400, Gorai.012G060500, Gorai.012G061500, Gorai.012G063300, Gorai.012G063700, Gorai.012G066000, Gorai.012G071700, Gorai.012G072200, Gorai.012G075100, Gorai.012G081600, Gorai.012G085600, Gorai.012G089300, Gorai.012G090100, Gorai.012G090300, Gorai.012G094800, Gorai.012G098500, Gorai.012G099200, Gorai.012G100300,
Gorai.012G101000, Gorai.012G102600, Gorai.012G103600, Gorai.012G104400, Gorai.012G107500, Gorai.012G118100, Gorai.012G125100, Gorai.012G138400, Gorai.012G141800, Gorai.012G153700, Gorai.012G154100, Gorai.012G155500, Gorai.012G163600, Gorai.012G166400, Gorai.012G178900, Gorai.012G179100, Gorai.012G179800, Gorai.013G002300, Gorai.013G017600, Gorai.013G022100, Gorai.013G022400, Gorai.013G023200, Gorai.013G027100, Gorai.013G031800, Gorai.013G033200,
Gorai.013G036800, Gorai.013G045300, Gorai.013G048400, Gorai.013G051200, Gorai.013G051300, Gorai.013G059900, Gorai.013G064400, Gorai.013G065100, Gorai.013G065300, Gorai.013G066800, Gorai.013G068200, Gorai.013G069600, Gorai.013G071800, Gorai.013G076300, Gorai.013G076700, Gorai.013G078200, Gorai.013G078800, Gorai.013G079500, Gorai.013G082600, Gorai.013G084300, Gorai.013G087100, Gorai.013G089100, Gorai.013G092200, Gorai.013G092300, Gorai.013G094500,
Gorai.013G099800, Gorai.013G104200, Gorai.013G108000, Gorai.013G109600, Gorai.013G110500, Gorai.013G111800, Gorai.013G115500, Gorai.013G117200, Gorai.013G117700, Gorai.013G118300, Gorai.013G118900, Gorai.013G122900, Gorai.013G130100, Gorai.013G132300, Gorai.013G134000, Gorai.013G136800, Gorai.013G136900, Gorai.013G142900, Gorai.013G143800, Gorai.013G144000, Gorai.013G144100, Gorai.013G144200, Gorai.013G144800, Gorai.013G150200, Gorai.013G151000,
Gorai.013G151300, Gorai.013G152800, Gorai.013G154400, Gorai.013G157500, Gorai.013G159000, Gorai.013G159900, Gorai.013G160400, Gorai.013G167100, Gorai.013G169700, Gorai.013G172400, Gorai.013G173700, Gorai.013G176700, Gorai.013G179500, Gorai.013G181700, Gorai.013G182400, Gorai.013G193100, Gorai.013G201600, Gorai.013G202100, Gorai.013G203600, Gorai.013G203900, Gorai.013G205700, Gorai.013G206600, Gorai.013G206800, Gorai.013G207700, Gorai.013G208700,
Gorai.013G212700, Gorai.013G213900, Gorai.013G215800, Gorai.013G223400, Gorai.013G232900, Gorai.013G234500, Gorai.013G242900, Gorai.013G245900, Gorai.013G258300, Gorai.013G268300, Gorai.013G270700, Gorai.013G270900, Gorai.N005300, Gorai.N023500, Gorai.N027900

Regulon: Gorai.008G199700 targets
